One subsystem of EMBL GEMs Yuhushiella deserti CGMCC 4 5579, a genome-scale metabolic model of Yuhushiella deserti CGMCC 4 5579: 5 reactions and 9 genes.
The model file names no subsystems; reactions are grouped by the subsystem or pathway that their identifiers have in BiGG, VMH, KEGG or MetaCyc, so a group may be only a fragment of its pathway.

- L-Glutamine + H2O → L-Glutamate + Ammonium in the periplasm. Glutaminase (EC 6.3.5.5), encoded by WP_092528876.1.
- ATP + L-Glutamate + Ammonium → ADP + L-Glutamine + H+ + Phosphate in the cytosol. Glutamine synthetase (EC 6.3.1.2), encoded by WP_092526812.1 and WP_092528276.1 and WP_092535049.1 and WP_092537052.1.
- 2-Oxoglutarate + L-Glutamine + H+ + NADPH → 2 L-Glutamate + NADP+ in the cytosol. Glutamate synthase (NADPH) (EC 1.4.1.13), encoded by WP_092527386.1 and WP_092527388.1.
- L-Glutamate + H2O + NAD+ → 2-Oxoglutarate + H+ + NADH + Ammonium in the cytosol. Glutamate dehydrogenase  NAD (EC 1.4.1.4), encoded by WP_092530435.1 or WP_092534586.1.
- L-Glutamate + H2O + NADP+ ⇌ 2-Oxoglutarate + H+ + NADPH + Ammonium in the cytosol. Glutamate dehydrogenase (NADP) (EC 1.4.1.4), encoded by WP_092534586.1.

Subsystem: Glutamate metabolism